Organism: Solanum lycopersicum
Source: MapMan bin assignment (PLAZA 5.0)

Genes assigned to this bin (1):
- LOC101264590 (small RNA 2'-O-methyltransferase)

MapMan bin: RNA processing > mRNA silencing > miRNA/siRNA methyltransferase (HEN1)
Identifier: 16.9.3
Parent bin: RNA processing > mRNA silencing
